Glycerophospholipid metabolism - Allofrancisella guangzhouensis
KEGG pathway fgu00564
Organism: Allofrancisella guangzhouensis (Prokaryotes > Bacteria > other Gammaproteobacteria > Allofrancisella)
The steps and any description are KEGG's general ones. This genome's genes are matched to them by orthology.
Class: Metabolism > Lipid metabolism

## Phosphatidylethanolamine (PE) biosynthesis, PA => PS => PE (module M00093, complete in this genome)
1. Phosphatidate => CDP-diacylglycerol. CTP + Phosphatidate <=> Diphosphate + CDP-diacylglycerol (R01799, EC 2.7.7.41). Catalysed by phosphatidate cytidylyltransferase: SD28_02275.
2. CDP-diacylglycerol => Phosphatidylserine. CDP-diacylglycerol + L-Serine <=> CMP + Phosphatidylserine (R01800, EC 2.7.8.8). Catalysed by CDP-diacylglycerol---serine O-phosphatidyltransferase: SD28_00215.
3. Phosphatidylserine => Phosphatidylethanolamine. Phosphatidylserine <=> Phosphatidylethanolamine + CO2 (R02055, EC 4.1.1.65). Catalysed by phosphatidylserine decarboxylase: SD28_07320.

## Further reactions
- sn-Glycero-3-phosphocholine => sn-Glycerol 3-phosphate + Choline. sn-Glycero-3-phosphocholine + H2O <=> Choline + sn-Glycerol 3-phosphate (R01030, EC 3.1.4.46). Catalysed by glycerophosphoryl diester phosphodiesterase: SD28_03620.
- sn-Glycerol 3-phosphate <=> Glycerone phosphate. sn-Glycerol 3-phosphate + NAD+ <=> Glycerone phosphate + NADH + H+ (R00842, EC 1.1.1.94). Catalysed by glycerol-3-phosphate dehydrogenase (NAD(P)+): SD28_00100.
- 1-Acyl-sn-glycerol 3-phosphate => Phosphatidate. Phosphatidate + CoA <=> 1-Acyl-sn-glycerol 3-phosphate + Acyl-CoA (R02241, EC 2.3.1.51). Catalysed by 1-acyl-sn-glycerol-3-phosphate acyltransferase: SD28_01260, SD28_01265.
- sn-Glycerol 3-phosphate <=> Glycerone phosphate. sn-Glycerol 3-phosphate + NADP+ <=> Glycerone phosphate + NADPH + H+ (R00844, EC 1.1.1.94). Catalysed by glycerol-3-phosphate dehydrogenase (NAD(P)+): SD28_00100.
- sn-Glycerol 3-phosphate <=> Glycerone phosphate. sn-Glycerol 3-phosphate + FAD <=> Glycerone phosphate + FADH2 (R00848, EC 1.1.5.3). Catalysed by glycerol-3-phosphate dehydrogenase: SD28_02530.
- sn-Glycerol 3-phosphate => 1-Acyl-sn-glycerol 3-phosphate. Acyl phosphate + sn-Glycerol 3-phosphate <=> 1-Acyl-sn-glycerol 3-phosphate + Orthophosphate (R12241, EC 2.3.1.275). Catalysed by acyl phosphate:glycerol-3-phosphate acyltransferase: SD28_03665.
- sn-Glycero-3-phosphoethanolamine => Ethanolamine + sn-Glycerol 3-phosphate. sn-Glycero-3-phosphoethanolamine + H2O <=> Ethanolamine + sn-Glycerol 3-phosphate (R01470, EC 3.1.4.46). Catalysed by glycerophosphoryl diester phosphodiesterase: SD28_03620.
- CDP-diacylglycerol => Phosphatidylglycerophosphate. CDP-diacylglycerol + sn-Glycerol 3-phosphate <=> CMP + Phosphatidylglycerophosphate (R01801, EC 2.7.8.5). Catalysed by CDP-diacylglycerol---glycerol-3-phosphate 3-phosphatidyltransferase: SD28_02285.
- Phosphatidylglycerol => Cardiolipin. 2 Phosphatidylglycerol <=> Cardiolipin + Glycerol (R07390, EC 2.7.8.-). Catalysed by cardiolipin synthase A/B: SD28_05290.
- CDP-diacylglycerol => Phosphatidylcholine. CDP-diacylglycerol + Choline <=> CMP + Phosphatidylcholine (R05794, EC 2.7.8.24). Catalysed by phosphatidylcholine synthase: SD28_06950.

## Compounds on the reference map, across all species
Acyl-CoA; L-Serine; Acetaldehyde; sn-Glycerol 3-phosphate; Glycerone phosphate; Choline; Phosphatidylcholine; Ethanolamine; CDP-diacylglycerol; CDP-choline; Phosphatidylglycerol; Ethanolamine phosphate; Phosphatidylethanolamine; Phosphatidate; CDP-glycerol; CDP-ethanolamine; Choline phosphate; sn-Glycerol 1-phosphate; 1,2-Diacyl-sn-glycerol; sn-Glycero-3-phosphocholine; 1-Acyl-sn-glycerol 3-phosphate; 1-Phosphatidyl-D-myo-inositol; N-Methylethanolamine phosphate; sn-Glycero-3-phosphoethanolamine; Phosphatidyl-N-methylethanolamine; Acetylcholine; Phosphatidylserine; Acylglycerone phosphate; 1-Acylglycerophosphoinositol; L-Serine-phosphoethanolamine; Phosphatidylglycerophosphate; 2-Acyl-sn-glycerol 3-phosphate; 1-Acyl-sn-glycero-3-phosphocholine; 2-Acyl-sn-glycero-3-phosphocholine; Phosphatidyl-N-dimethylethanolamine; 1-Acyl-sn-glycero-3-phosphoethanolamine; 3-(O-Geranylgeranyl)-sn-glycerol 1-phosphate; 2,3-Bis-(O-geranylgeranyl)-sn-glycerol 1-phosphate; 2-Acyl-sn-glycero-3-phosphoethanolamine; 2-Acyl-sn-glycero-3-phosphoserine; Aminoacyl-phosphatidylglycerol; Cardiolipin; Triethanolamine; Diethanolamine; Phosphodimethylethanolamine; CDP-2,3-bis-(O-geranylgeranyl)-sn-glycerol; 1-Acyl-sn-glycero-3-phosphoserine; 1-Acyl-sn-glycero-3-phosphoglycerol; Monolysocardiolipin; Diacylglycerylhomoserine; Diacylglyceryl-N,N,N-trimethylhomoserine; 2,3-Bis-(O-geranylgeranyl)-sn-glycero-1-phospho-L-serine; 2,3-Bis-(O-phytanyl)-sn-glycerol 1-phosphate; Heptaprenylglyceryl phosphate; Heptaprenylglycerol; Diacetylheptaprenylglycerol

## Modules complete in this genome
- Phosphatidylethanolamine (PE) biosynthesis, PA => PS => PE (M00093)

## Related pathways
- Glycolysis / Gluconeogenesis; Glycine, serine and threonine metabolism; Glycerolipid metabolism; Inositol phosphate metabolism; Pyruvate metabolism
